Organism: Robertmurraya kyonggiensis. Proteins placed by automatic annotation (unreviewed entries).

Member: glycerol-3-phosphate dehydrogenase [NAD(P)(+)] (EC 1.1.1.94); glycerol-3-phosphate dehydrogenase (NAD(+)) (EC 1.1.1.8). Genes: gpsA (FA727_09390, A0A4U1DBW3)
  sn-glycerol 3-phosphate + NAD(+) = dihydroxyacetone phosphate + NADH + H(+) [RHEA:11092]
  sn-glycerol 3-phosphate + NADP(+) = dihydroxyacetone phosphate + NADPH + H(+) [RHEA:11096]
Member: heptaprenylglyceryl phosphate synthase (EC 2.5.1.n9). Genes: pcrB (FA727_21400, A0A4V5P3M6)
  sn-glycerol 1-phosphate + all-trans-heptaprenyl diphosphate = 3-heptaprenyl-sn-glycero-1-phosphate + diphosphate [RHEA:33495]

Pathway: glycerophospholipid metabolism (membrane lipid metabolism) in Robertmurraya kyonggiensis.
